Organism: Prevotella communis. Proteins placed by automatic annotation (unreviewed entries).

Sub-pathway: cob(II)yrinate a,c-diamide from sirohydrochlorin (anaerobic route)
Step 6 of 10: cobalt-precorrin-5B (C(1))-methyltransferase (EC 2.1.1.195). Genes: cbiD (SAMN04487901_103161, A0A1G7TVR1)
  Co-precorrin-5B + S-adenosyl-L-methionine = Co-precorrin-6A + S-adenosyl-L-homocysteine [RHEA:26285]

Sub-pathway: adenosylcobalamin from cob(II)yrinate a,c-diamide
Step 2 of 7: corrinoid adenosyltransferase (EC 2.5.1.17). Genes: SAMN04487901_101264 (A0A1G7SBY2)
  2 cob(II)alamin + reduced [electron-transfer flavoprotein] + 2 ATP = 2 adenosylcob(III)alamin + 2 triphosphate + oxidized [electron-transfer flavoprotein] + 3 H(+) [RHEA:28671]
  2 cob(II)yrinate a,c diamide + reduced [electron-transfer flavoprotein] + 2 ATP = 2 adenosylcob(III)yrinate a,c-diamide + 2 triphosphate + oxidized [electron-transfer flavoprotein] + 3 H(+) [RHEA:11528]
Step 5 of 7: adenosylcobinamide-phosphate guanylyltransferase (EC 2.7.7.62); adenosylcobinamide kinase (EC 2.7.1.156). Genes: SAMN04487901_11082 (A0A1H0FU42)
  adenosylcob(III)inamide phosphate + GTP + H(+) = adenosylcob(III)inamide-GDP + diphosphate [RHEA:22712]
  adenosylcob(III)inamide + ATP = adenosylcob(III)inamide phosphate + ADP + H(+) [RHEA:15769]
  adenosylcob(III)inamide + GTP = adenosylcob(III)inamide phosphate + GDP + H(+) [RHEA:15765]
Step 7 of 7: adenosylcobinamide-GDP ribazoletransferase (EC 2.7.8.26). Genes: cobS (SAMN04487901_11080, A0A1H0FU29)
  alpha-ribazole + adenosylcob(III)inamide-GDP = adenosylcob(III)alamin + GMP + H(+) [RHEA:16049]
  alpha-ribazole 5'-phosphate + adenosylcob(III)inamide-GDP = adenosylcob(III)alamin 5'-phosphate + GMP + H(+) [RHEA:23560]

Not placed at a step:
Other members. Genes: cobD (SAMN04487901_103151, A0A1G7TUU6), cobQ (SAMN04487901_103149, A0A1G7TV47), SAMN04487901_103152 (A0A1G7TV70), SAMN04487901_103158 (A0A1G7TVC4)

Pathway: adenosylcobalamin biosynthesis (cofactor biosynthesis) in Prevotella communis.
